A KEGG organism pathway
Organism: Kitasatospora aureofaciens (Prokaryotes > Bacteria > Actinomycetota > Kitasatospora)
Genes are placed on KEGG's reference pathway by orthology. The organism may not use every step.

Reaction sequence 1
(1) 5-Phospho-alpha-D-ribose 1-diphosphate <=> 1-(5-Phospho-D-ribosyl)-ATP. 1-(5-Phospho-D-ribosyl)-ATP + Diphosphate <=> ATP + 5-Phospho-alpha-D-ribose 1-diphosphate (R01071, EC 2.4.2.17). Catalysed by ATP phosphoribosyltransferase: B6264_23320.
(2) 1-(5-Phospho-D-ribosyl)-ATP => Phosphoribosyl-AMP. 1-(5-Phospho-D-ribosyl)-ATP + H2O <=> Phosphoribosyl-AMP + Diphosphate (R04035, EC 3.6.1.31). Catalysed by phosphoribosyl-ATP pyrophosphohydrolase: B6264_23315.
(3) Phosphoribosyl-AMP => 5-(5-Phospho-D-ribosylaminoformimino)-1-(5-phosphoribosyl)-imidazole-4-carboxamide. Phosphoribosyl-AMP + H2O <=> 5-(5-Phospho-D-ribosylaminoformimino)-1-(5-phosphoribosyl)-imidazole-4-carboxamide (R04037, EC 3.5.4.19). Catalysed by phosphoribosyl-AMP cyclohydrolase: B6264_19460.
(4) 5-(5-Phospho-D-ribosylaminoformimino)-1-(5-phosphoribosyl)-imidazole-4-carboxamide <=> N-(5'-Phospho-D-1'-ribulosylformimino)-5-amino-1-(5''-phospho-D-ribosyl)-4-imidazolecarboxamide (R04640, EC 5.3.1.16). Catalysed by phosphoribosyl isomerase A: B6264_19425.
(5) N-(5'-Phospho-D-1'-ribulosylformimino)-5-amino-1-(5''-phospho-D-ribosyl)-4-imidazolecarboxamide => D-erythro-1-(Imidazol-4-yl)glycerol 3-phosphate. N-(5'-Phospho-D-1'-ribulosylformimino)-5-amino-1-(5''-phospho-D-ribosyl)-4-imidazolecarboxamide + L-Glutamine <=> D-erythro-1-(Imidazol-4-yl)glycerol 3-phosphate + 1-(5'-Phosphoribosyl)-5-amino-4-imidazolecarboxamide + L-Glutamate (R04558, EC 4.3.2.10). Catalysed by imidazole glycerol-phosphate synthase subunit HisF: B6264_19435; imidazole glycerol-phosphate synthase subunit HisH: B6264_19420.
(6) D-erythro-1-(Imidazol-4-yl)glycerol 3-phosphate => 3-(Imidazol-4-yl)-2-oxopropyl phosphate. D-erythro-1-(Imidazol-4-yl)glycerol 3-phosphate <=> 3-(Imidazol-4-yl)-2-oxopropyl phosphate + H2O (R03457, EC 4.2.1.19). Catalysed by imidazoleglycerol-phosphate dehydratase: B6264_19415.
(7) 3-(Imidazol-4-yl)-2-oxopropyl phosphate <=> L-Histidinol phosphate. L-Histidinol phosphate + 2-Oxoglutarate <=> 3-(Imidazol-4-yl)-2-oxopropyl phosphate + L-Glutamate (R03243, EC 2.6.1.9). Catalysed by histidinol-phosphate aminotransferase: B6264_04125, B6264_19410, B6264_28355, B6264_11100.
(8) L-Histidinol phosphate => L-Histidinol. L-Histidinol phosphate + H2O <=> L-Histidinol + Orthophosphate (R03013, EC 3.1.3.15). Catalysed by histidinol-phosphatase: B6264_07535.
(9) L-Histidinol => L-Histidinal. L-Histidinol + NAD+ <=> L-Histidinal + NADH + H+ (R03012, EC 1.1.1.23). Catalysed by histidinol dehydrogenase: B6264_19405.
(10) L-Histidinal => L-Histidine. L-Histidinal + H2O + NAD+ <=> L-Histidine + NADH + H+ (R01163, EC 1.1.1.23). Catalysed by histidinol dehydrogenase: B6264_19405.

Reaction sequence 2 (genes listed for only part of it)
(1) L-Histidine => Urocanate. L-Histidine <=> Urocanate + Ammonia (R01168, EC 4.3.1.3). Catalysed by histidine ammonia-lyase: B6264_15115.
(2) Urocanate => 4-Imidazolone-5-propanoate. 4-Imidazolone-5-propanoate <=> Urocanate + H2O (R02914, EC 4.2.1.49). Catalysed by urocanate hydratase: B6264_15150.
(3) 4-Imidazolone-5-propanoate => N-Formimino-L-glutamate. 4-Imidazolone-5-propanoate + H2O <=> N-Formimino-L-glutamate (R02288, EC 3.5.2.7). Catalysed by imidazolonepropionase: B6264_15165.
(4) N-Formimino-L-glutamate => N-Formyl-L-glutamate. Reaction R02286. No gene is listed for this step.
(5) N-Formyl-L-glutamate => L-Glutamate. Reaction R00525. No gene is listed for this step.

Reaction sequence 3 (genes listed for only part of it)
(1) L-Glutamate + L-Cysteine => gamma-L-Glutamyl-L-cysteine. ATP + L-Glutamate + L-Cysteine <=> ADP + Orthophosphate + gamma-L-Glutamyl-L-cysteine (R00894, EC 6.3.2.2). Catalysed by glutamate---cysteine ligase: B6264_00775, B6264_28580.
(2) New starting compound: L-Histidine => Hercynine. L-Histidine + 3 S-Adenosyl-L-methionine + H+ <=> Hercynine + 3 S-Adenosyl-L-homocysteine (R01169, EC 2.1.1.44). Catalysed by L-histidine Nalpha-methyltransferase: B6264_00790.
(3) gamma-L-Glutamyl-L-cysteine + Hercynine => gamma-L-Glutamyl-S-(hercyn-2-yl)-L-cysteine S-oxide. Hercynine + gamma-L-Glutamyl-L-cysteine + Oxygen <=> gamma-L-Glutamyl-S-(hercyn-2-yl)-L-cysteine S-oxide + H2O (R11013, EC 1.14.99.50). Catalysed by gamma-glutamyl hercynylcysteine S-oxide synthase: B6264_00780.
(4) gamma-L-Glutamyl-S-(hercyn-2-yl)-L-cysteine S-oxide => S-(Hercyn-2-yl)-L-cysteine S-oxide. gamma-L-Glutamyl-S-(hercyn-2-yl)-L-cysteine S-oxide + H2O <=> S-(Hercyn-2-yl)-L-cysteine S-oxide + L-Glutamate (R11021, EC 3.5.1.118). Catalysed by gamma-glutamyl hercynylcysteine S-oxide hydrolase: B6264_00785.
(5) S-(Hercyn-2-yl)-L-cysteine S-oxide => Ergothioneine. Reaction R11023. No gene is listed for this step.

Further reactions
  Imidazole-4-acetaldehyde => Imidazole-4-acetate. Imidazole-4-acetaldehyde + NAD+ + H2O <=> Imidazole-4-acetate + NADH + H+ (R04065, EC 1.2.1.3). Catalysed by aldehyde dehydrogenase (NAD+): B6264_05070, B6264_15020, B6264_19545.
  N-Methylhistamine => Methylimidazole acetaldehyde. N-Methylhistamine + H2O + Oxygen <=> Methylimidazole acetaldehyde + Ammonia + Hydrogen peroxide (R04674, EC 1.4.3.4). Catalysed by monoamine oxidase: B6264_26885, B6264_28585.

This pathway is Histidine metabolism - Kitasatospora aureofaciens.
KEGG pathway kau00340
Class: Metabolism > Amino acid metabolism

Modules complete in this genome
  Histidine biosynthesis, PRPP => histidine (M00026)
